L-proline biosynthesis in Afipia clevelandensis ATCC 49720

Class: Amino-acid biosynthesis. Proteins placed by automatic annotation (unreviewed entries).

Sub-pathway: L-glutamate 5-semialdehyde from L-glutamate
Step 1 of 2: glutamate 5-kinase (EC 2.7.2.11). Genes: proB (HMPREF9696_02891, K8NX92)
  L-glutamate + ATP = L-glutamyl 5-phosphate + ADP [RHEA:14877]
Step 2 of 2: glutamate-5-semialdehyde dehydrogenase (EC 1.2.1.41). Genes: proA (HMPREF9696_02892, K8NTZ7)
  L-glutamate 5-semialdehyde + phosphate + NADP(+) = L-glutamyl 5-phosphate + NADPH + H(+) [RHEA:19541]

Sub-pathway: L-proline from L-glutamate 5-semialdehyde
Step 1 of 1: pyrroline-5-carboxylate reductase (EC 1.5.1.2). Genes: proC (HMPREF9696_02350, K8P9L8)
  L-proline + NADP(+) = (S)-1-pyrroline-5-carboxylate + NADPH + 2 H(+) [RHEA:14109]
  L-proline + NAD(+) = (S)-1-pyrroline-5-carboxylate + NADH + 2 H(+) [RHEA:14105]
